Uracil degradation via oxidative pathway in Aeromicrobium phragmitis

Class: Pyrimidine metabolism. Proteins placed by automatic annotation (unreviewed entries).

Sub-pathway: malonate and urea from uracil
Step 2 of 3: barbiturase (EC 3.5.2.1). Genes: D9V41_06710 (A0A3L8PMY3)
  barbiturate + H2O = 3-oxo-3-ureidopropanoate [RHEA:18653]
